One subsystem of Path2Models BMID000000140622, a genome-scale metabolic model of Babesia bovis T2Bo: 4 reactions and 3 genes.
The model assigns no subsystems; reactions are grouped by the KEGG pathway of their KEGG reaction, so a group may be only a fragment of its pathway. Arrows are two-way because the pipeline did not curate directions.

- 4-hydroxy-L-glutamate(1-) + oxaloacetate <=> D-4-hydroxy-2-oxoglutarate + D-aspartate(1-) in the intracellular. D-Aspartate:2-oxoglutarate aminotransferase (EC 2.6.1.21), encoded by BBOV_III010960. KEGG R05053.
- 2-oxoglutarate + 4-hydroxy-L-glutamate(1-) <=> L-glutamate + D-4-hydroxy-2-oxoglutarate in the intracellular. L-erythro-4-hydroxyglutamate:2-oxoglutarate aminotransferase (EC 2.6.1.1, 2.6.1.23), encoded by BBOV_III010960. KEGG R05052.
- H2O + NAD(+) + L-glutamate <=> H(+) + NADH(2-) + NH4(+) + 2-oxoglutarate in the intracellular. L-glutamate:NAD+ oxidoreductase (deaminating) (EC 1.4.1.2, 1.4.1.3, 1.4.1.4), encoded by BBOV_III009680 or BBOV_IV010390 or BBOV_III010960. KEGG R00243.
- H2O + NADP(+) + L-glutamate <=> H(+) + NH4(+) + 2-oxoglutarate + NADPH in the intracellular. L-Glutamate:NADP+ oxidoreductase (deaminating) (EC 1.4.1.13, 1.4.1.2, 1.4.1.3, 1.4.1.4), encoded by BBOV_IV010390 or BBOV_III009680 or BBOV_III010960. KEGG R00248.

Subsystem: Arginine and proline metabolism